Pathway: Folate biosynthesis - Salinicoccus sp. HZC-1
KEGG pathway sahz00790
Organism: Salinicoccus sp. HZC-1 (Prokaryotes > Bacteria > Bacilli > Salinicoccus)
Derived from the reference map by orthology, which does not show that the pathway is active here.
Only part of this genome's gene assignments is listed here.
Class: Metabolism > Metabolism of cofactors and vitamins

PreQ1 biosynthesis, GTP => 7-Aminomethyl-7-deazaguanine (module M00988, complete in this genome)
Step 1: GTP => Formamidopyrimidine nucleoside triphosphate. GTP + H2O <=> Formamidopyrimidine nucleoside triphosphate (R00428, EC 3.5.4.16). Catalysed by GTP cyclohydrolase IB: folE2 (ACKRAT_13635).
Step 2: Formamidopyrimidine nucleoside triphosphate => 2,5-Diaminopyrimidine nucleoside triphosphate. Formamidopyrimidine nucleoside triphosphate + H2O <=> 2,5-Diaminopyrimidine nucleoside triphosphate + Formate (R05046, EC 3.5.4.16). Catalysed by GTP cyclohydrolase IB: folE2.
Step 3: 2,5-Diaminopyrimidine nucleoside triphosphate <=> 2,5-Diamino-6-(5'-triphosphoryl-3',4'-trihydroxy-2'-oxopentyl)-amino-4-oxopyrimidine (R05048, EC 3.5.4.16). Catalysed by GTP cyclohydrolase IB: folE2.
Step 4: 2,5-Diamino-6-(5'-triphosphoryl-3',4'-trihydroxy-2'-oxopentyl)-amino-4-oxopyrimidine => 7,8-Dihydroneopterin 3'-triphosphate. 7,8-Dihydroneopterin 3'-triphosphate + H2O <=> 2,5-Diamino-6-(5'-triphosphoryl-3',4'-trihydroxy-2'-oxopentyl)-amino-4-oxopyrimidine (R04639, EC 3.5.4.16). Catalysed by GTP cyclohydrolase IB: folE2.
Step 5: 7,8-Dihydroneopterin 3'-triphosphate => 6-Carboxy-5,6,7,8-tetrahydropterin. 7,8-Dihydroneopterin 3'-triphosphate + H2O <=> 6-Carboxy-5,6,7,8-tetrahydropterin + Acetaldehyde + Triphosphate (R09959, EC 4.1.2.50). Catalysed by 6-pyruvoyltetrahydropterin/6-carboxytetrahydropterin synthase: queD (ACKRAT_01885).
Step 6: 6-Carboxy-5,6,7,8-tetrahydropterin => 7-Carboxy-7-carbaguanine. 6-Carboxy-5,6,7,8-tetrahydropterin <=> 7-Carboxy-7-carbaguanine + Ammonia (R10002, EC 4.3.99.3). Catalysed by 7-carboxy-7-deazaguanine synthase: queE (ACKRAT_01890).
Step 7: 7-Carboxy-7-carbaguanine => 7-Cyano-7-carbaguanine. 2 ATP + Ammonia + 7-Carboxy-7-carbaguanine <=> 2 AMP + 2 Diphosphate + 7-Cyano-7-carbaguanine (R09978, EC 6.3.4.20). Catalysed by 7-cyano-7-deazaguanine synthase: queC (ACKRAT_01880).
Step 8: 7-Cyano-7-carbaguanine => 7-Aminomethyl-7-carbaguanine. 7-Aminomethyl-7-carbaguanine + 2 NADP+ <=> 7-Cyano-7-carbaguanine + 2 NADPH + 2 H+ (R07605, EC 1.7.1.13). Catalysed by 7-cyano-7-deazaguanine reductase: queF (ACKRAT_01900).

Further reactions
  7,8-Dihydroneopterin => 6-(Hydroxymethyl)-7,8-dihydropterin. 7,8-Dihydroneopterin <=> Glycolaldehyde + 6-(Hydroxymethyl)-7,8-dihydropterin (R03504, EC 4.1.2.25). Catalysed by 7,8-dihydroneopterin aldolase/epimerase/oxygenase: folB (ACKRAT_14010).
  6-(Hydroxymethyl)-7,8-dihydropterin => 6-Hydroxymethyl-7,8-dihydropterin diphosphate. ATP + 6-(Hydroxymethyl)-7,8-dihydropterin <=> AMP + 6-Hydroxymethyl-7,8-dihydropterin diphosphate (R03503, EC 2.7.6.3). Catalysed by 2-amino-4-hydroxy-6-hydroxymethyldihydropteridine diphosphokinase: folK (ACKRAT_14005).
  6-(Hydroxymethyl)-7,8-dihydropterin => Dihydropteroate. 6-(Hydroxymethyl)-7,8-dihydropterin + 4-Aminobenzoate <=> Dihydropteroate + H2O (R03066, EC 2.5.1.15). Catalysed by dihydropteroate synthase: folP (ACKRAT_14015).
  6-Hydroxymethyl-7,8-dihydropterin diphosphate => Dihydropteroate. 6-Hydroxymethyl-7,8-dihydropterin diphosphate + 4-Aminobenzoate <=> Diphosphate + Dihydropteroate (R03067, EC 2.5.1.15). Catalysed by dihydropteroate synthase: folP.
  GTP => 2,5-Diamino-6-(5-phospho-D-ribosylamino)pyrimidin-4(3H)-one. GTP + 4 H2O <=> Formate + 2,5-Diamino-6-(5-phospho-D-ribosylamino)pyrimidin-4(3H)-one + 2 Orthophosphate (R00425, EC 3.5.4.25). Catalysed by 3,4-dihydroxy 2-butanone 4-phosphate synthase / GTP cyclohydrolase II: ribB (ACKRAT_02195).
  7,8-Dihydroneopterin 3'-triphosphate => 6-Pyruvoyltetrahydropterin. 7,8-Dihydroneopterin 3'-triphosphate <=> 6-Pyruvoyltetrahydropterin + Triphosphate (R04286, EC 4.2.3.12). Catalysed by 6-pyruvoyltetrahydropterin/6-carboxytetrahydropterin synthase: queD.
  GTP => (8S)-3',8-Cyclo-7,8-dihydroguanosine 5'-triphosphate. GTP + S-Adenosyl-L-methionine + Reduced acceptor <=> (8S)-3',8-Cyclo-7,8-dihydroguanosine 5'-triphosphate + 5'-Deoxyadenosine + L-Methionine + Acceptor (R09394, EC 4.1.99.22). Catalysed by GTP 3',8-cyclase: moaA (ACKRAT_02090).
  (8S)-3',8-Cyclo-7,8-dihydroguanosine 5'-triphosphate => Precursor Z. (8S)-3',8-Cyclo-7,8-dihydroguanosine 5'-triphosphate + H2O <=> Precursor Z + Diphosphate (R11372, EC 4.6.1.17). Catalysed by cyclic pyranopterin monophosphate synthase: moaC (ACKRAT_02060).
  7,8-Dihydroneopterin => 7,8-Dihydroxanthopterin. 7,8-Dihydroneopterin + Oxygen <=> 7,8-Dihydroxanthopterin + Formate + Glycolaldehyde (R11037, EC 1.13.11.81). Catalysed by 7,8-dihydroneopterin aldolase/epimerase/oxygenase: folB.
  7,8-Dihydroneopterin <=> 7,8-Dihydromonapterin (R11073, EC 5.1.99.8). Catalysed by 7,8-dihydroneopterin aldolase/epimerase/oxygenase: folB.
  Chorismate => 4-Amino-4-deoxychorismate. Chorismate + L-Glutamine <=> 4-Amino-4-deoxychorismate + L-Glutamate (R01716, EC 2.6.1.85). Catalysed by para-aminobenzoate synthetase / 4-amino-4-deoxychorismate lyase: pabB (ACKRAT_02140).
  4-Amino-4-deoxychorismate => 4-Aminobenzoate. 4-Amino-4-deoxychorismate <=> 4-Aminobenzoate + Pyruvate (R05553, EC 4.1.3.38). Catalysed by para-aminobenzoate synthetase / 4-amino-4-deoxychorismate lyase: pabB.

Modules complete in this genome
  PreQ1 biosynthesis, GTP => 7-Aminomethyl-7-deazaguanine (M00988)
